Organism: Drosophila melanogaster

Receptors in cell-cell communication lists:
LpR2: listed by FlyPhoneDB2; other; moderate rank; prediction

Ligand: stw
Protein name: Laccase 2